# Polyketide sugar unit biosynthesis - Phenylobacterium zucineum
KEGG pathway pzu00523
Organism: Phenylobacterium zucineum (Prokaryotes > Bacteria > Alphaproteobacteria > Phenylobacterium)
Derived from the reference map by orthology, which does not show that the pathway is active here.
Class: Metabolism > Metabolism of terpenoids and polyketides

dTDP-L-Rha biosynthesis, Glc-1P => dTDP-L-Rha (module M00793, complete in this genome):
1. D-Glucose 1-phosphate => dTDP-glucose. dTTP + D-Glucose 1-phosphate <=> Diphosphate + dTDP-glucose (R02328, EC 2.7.7.24). Catalysed by glucose-1-phosphate thymidylyltransferase: PHZ_c3305.
2. dTDP-glucose => dTDP-4-oxo-6-deoxy-D-glucose. dTDP-glucose <=> dTDP-4-oxo-6-deoxy-D-glucose + H2O (R06513, EC 4.2.1.46). Catalysed by dTDP-glucose 4,6-dehydratase: PHZ_c3303.
3. dTDP-4-oxo-6-deoxy-D-glucose <=> dTDP-4-dehydro-beta-L-rhamnose (R06514, EC 5.1.3.13). Catalysed by dTDP-4-dehydrorhamnose 3,5-epimerase: rfbC (PHZ_c3341), rfbD (PHZ_c0497).
4. dTDP-4-dehydro-beta-L-rhamnose => dTDP-L-rhamnose. dTDP-L-rhamnose + NADP+ <=> dTDP-4-dehydro-beta-L-rhamnose + NADPH + H+ (R02777, EC 1.1.1.133). Catalysed by dTDP-4-dehydrorhamnose reductase: PHZ_c3304, PHZ_c2070.

Further reactions:
- dTDP-6-deoxy-beta-L-talose <=> dTDP-L-rhamnose (R10279, EC 5.1.3.25). Catalysed by dTDP-L-rhamnose 4-epimerase: PHZ_c2089, PHZ_c2484.

Modules complete in this genome:
- dTDP-L-Rha biosynthesis, Glc-1P => dTDP-L-Rha (M00793)
